Organism: Aquilegia coerulea. Proteins placed by automatic annotation (unreviewed entries).

Member: UDP-glucose 4-epimerase (EC 5.1.3.2). Genes: AQUCO_03500273v1 (A0A2G5CWZ2), AQUCO_00700003v1 (A0A2G5EI46)
  UDP-alpha-D-glucose = UDP-alpha-D-galactose [RHEA:22168]

Pathway: galactose metabolism (carbohydrate metabolism) in Aquilegia coerulea.
